L-asparagine biosynthesis in Balaenoptera musculus

Class: Amino-acid biosynthesis. Proteins placed by automatic annotation (unreviewed entries).

Sub-pathway: L-asparagine from L-aspartate (L-Gln route)
Step 1 of 1: asparagine synthase (glutamine-hydrolyzing) (EC 6.3.5.4). Genes: LOC118902053 (A0A8B8YQC4), ASNS (A0A8C0D3F9)
  L-aspartate + L-glutamine + ATP + H2O = L-asparagine + L-glutamate + AMP + diphosphate + H(+) [RHEA:12228]
